Clusters of the STRING functional association network
Organism: Aegilops tauschii

Mixed, incl. Glutamine transport, and Protein of unknown function DUF599: A0A453BDF1 (WAT1-related protein); A0A453CR11 (Uncharacterized protein); A0A453HFI8 (WAT1-related protein); A0A453I0P5 (Uncharacterized protein); A0A453JI88 (WAT1-related protein); A0A453KNT5 (Uncharacterized protein); A0A453MPN3 (WAT1-related protein); A0A453RY39 (Uncharacterized protein)
Mixed, incl. RWD domain, and Defense response to virus: A0A452XGY4 (LEA_2 domain-containing protein); A0A452YHA9 (Uncharacterized protein); A0A453A5E3 (RBR-type E3 ubiquitin transferase); A0A453CSL8 (MFS domain-containing protein); A0A453CWC3 (RBR-type E3 ubiquitin transferase); A0A453CWH1 (RBR-type E3 ubiquitin transferase); A0A453CWJ2 (RBR-type E3 ubiquitin transferase); A0A453CWM3 (RBR-type E3 ubiquitin transferase); A0A453D4Z0 (RWD domain-containing protein); A0A453GU62 (Uncharacterized protein); A0A453HHM7 (Uncharacterized protein); A0A453KWW4 (Uncharacterized protein); A0A453N1R0 (Uncharacterized protein); A0A453NB99 (LEA_2 domain-containing protein); A0A453SI62 (RING-type E3 ubiquitin transferase); A0A453SQM0 (Uncharacterized protein); A0A453T7P7 (Uncharacterized protein)
Mixed, incl. RWD domain, and Nicotinate transport: A0A452XGY4 (LEA_2 domain-containing protein); A0A453A5E3 (RBR-type E3 ubiquitin transferase); A0A453CSL8 (MFS domain-containing protein); A0A453CWC3 (RBR-type E3 ubiquitin transferase); A0A453CWH1 (RBR-type E3 ubiquitin transferase); A0A453CWJ2 (RBR-type E3 ubiquitin transferase); A0A453CWM3 (RBR-type E3 ubiquitin transferase); A0A453GU62 (Uncharacterized protein); A0A453N1R0 (Uncharacterized protein); A0A453NB99 (LEA_2 domain-containing protein); A0A453SQM0 (Uncharacterized protein)
RWD domain, and Nicotinate transport: A0A453CSL8 (MFS domain-containing protein); A0A453CWC3 (RBR-type E3 ubiquitin transferase); A0A453CWJ2 (RBR-type E3 ubiquitin transferase); A0A453GU62 (Uncharacterized protein); A0A453SQM0 (Uncharacterized protein)
Mixed, incl. RWD domain, and E3 ubiquitin-protein ligase PUB22/23/24-like: A0A452YHA9 (Uncharacterized protein); A0A453D4Z0 (RWD domain-containing protein); A0A453HHM7 (Uncharacterized protein); A0A453KWW4 (Uncharacterized protein); A0A453SI62 (RING-type E3 ubiquitin transferase); A0A453T7P7 (Uncharacterized protein)
Mostly uncharacterized, incl. Nicotianamine synthase, and G-box binding factor 1-like, bZIP domain, plant: A0A452XGD0 (Uncharacterized protein); A0A452XH09 (HIG1 domain-containing protein); A0A452Y5A1 (Uncharacterized protein); A0A452YAQ7 (SHSP domain-containing protein); A0A452YGC2 (Uncharacterized protein); A0A452Z839 (PH domain-containing protein); A0A452ZNZ3 (Uncharacterized protein); A0A452ZYR8 (BZIP domain-containing protein); A0A453AA90 (Uncharacterized protein); A0A453ADJ4 (Uncharacterized protein); A0A453ALP0 (Uncharacterized protein); A0A453AWR9 (BZIP domain-containing protein); A0A453B6I2 (Uncharacterized protein); A0A453BV28 (Uncharacterized protein); A0A453CB12 (Uncharacterized protein); A0A453CEG1 (Uncharacterized protein); A0A453CUN2 (HIG1 domain-containing protein); A0A453DFW7 (Uncharacterized protein); A0A453DTY3 (Uncharacterized protein); A0A453DY03 (Uncharacterized protein); A0A453DY28 (Uncharacterized protein); A0A453E2W4 (DUF1421 domain-containing protein); A0A453EEX8 (BZIP domain-containing protein); A0A453F424 (Uncharacterized protein); A0A453F8I0 (Uncharacterized protein); A0A453FYF6 (PH domain-containing protein); A0A453FYJ9 (PH domain-containing protein); A0A453H5E5 (Uncharacterized protein); A0A453HBE8 (Uncharacterized protein); A0A453HEH5 (Uncharacterized protein); A0A453HHK0 (Protein kinase domain-containing protein); A0A453HQ53 (Uncharacterized protein); A0A453I8S6 (Uncharacterized protein); A0A453J1J4 (Uncharacterized protein); A0A453JCV2 (Uncharacterized protein); A0A453JZ19 (BZIP domain-containing protein); A0A453KQ46 (Uncharacterized protein); A0A453KVZ2 (Uncharacterized protein); A0A453LJE2 (Uncharacterized protein); A0A453LVP9 (BZIP domain-containing protein); A0A453MXX3 (Uncharacterized protein); A0A453N3X4 (BZIP domain-containing protein); A0A453NH57 (Uncharacterized protein); A0A453NK59 (Uncharacterized protein); A0A453NK60 (Uncharacterized protein); A0A453PT70 (Uncharacterized protein); A0A453Q553 (Uncharacterized protein); A0A453RBV8 (BZIP domain-containing protein); A0A453RJL2 (Uncharacterized protein); A0A453S4E5 (Uncharacterized protein); A0A453SH06 (Uncharacterized protein); A0A453SRA2 (Uncharacterized protein); A0A453T5L5 (Uncharacterized protein); A0A453T5M0 (Uncharacterized protein); A0A453T8I9 (BZIP domain-containing protein)
Mixed, incl. Nicotianamine synthase, and G-box binding factor 1-like, bZIP domain, plant: A0A452XGD0 (Uncharacterized protein); A0A452XH09 (HIG1 domain-containing protein); A0A452Y5A1 (Uncharacterized protein); A0A452YAQ7 (SHSP domain-containing protein); A0A452YGC2 (Uncharacterized protein); A0A452ZNZ3 (Uncharacterized protein); A0A452ZYR8 (BZIP domain-containing protein); A0A453ADJ4 (Uncharacterized protein); A0A453ALP0 (Uncharacterized protein); A0A453BV28 (Uncharacterized protein); A0A453CB12 (Uncharacterized protein); A0A453CUN2 (HIG1 domain-containing protein); A0A453DFW7 (Uncharacterized protein); A0A453DTY3 (Uncharacterized protein); A0A453DY03 (Uncharacterized protein); A0A453E2W4 (DUF1421 domain-containing protein); A0A453F8I0 (Uncharacterized protein); A0A453H5E5 (Uncharacterized protein); A0A453HBE8 (Uncharacterized protein); A0A453HEH5 (Uncharacterized protein); A0A453HHK0 (Protein kinase domain-containing protein); A0A453HQ53 (Uncharacterized protein); A0A453I8S6 (Uncharacterized protein); A0A453J1J4 (Uncharacterized protein); A0A453JCV2 (Uncharacterized protein); A0A453JZ19 (BZIP domain-containing protein); A0A453KQ46 (Uncharacterized protein); A0A453LJE2 (Uncharacterized protein); A0A453LVP9 (BZIP domain-containing protein); A0A453MXX3 (Uncharacterized protein); A0A453N3X4 (BZIP domain-containing protein); A0A453NH57 (Uncharacterized protein); A0A453NK59 (Uncharacterized protein); A0A453PT70 (Uncharacterized protein); A0A453Q553 (Uncharacterized protein); A0A453RBV8 (BZIP domain-containing protein); A0A453RJL2 (Uncharacterized protein); A0A453S4E5 (Uncharacterized protein); A0A453SRA2 (Uncharacterized protein); A0A453T5L5 (Uncharacterized protein); A0A453T5M0 (Uncharacterized protein); A0A453T8I9 (BZIP domain-containing protein)
Mostly uncharacterized, incl. G-box binding factor 1-like, bZIP domain, plant, and Respiratory supercomplex factor 2, mitochondrial: A0A452XH09 (HIG1 domain-containing protein); A0A452YAQ7 (SHSP domain-containing protein); A0A452YGC2 (Uncharacterized protein); A0A452ZNZ3 (Uncharacterized protein); A0A452ZYR8 (BZIP domain-containing protein); A0A453BV28 (Uncharacterized protein); A0A453CB12 (Uncharacterized protein); A0A453CUN2 (HIG1 domain-containing protein); A0A453DFW7 (Uncharacterized protein); A0A453DTY3 (Uncharacterized protein); A0A453DY03 (Uncharacterized protein); A0A453E2W4 (DUF1421 domain-containing protein); A0A453F8I0 (Uncharacterized protein); A0A453H5E5 (Uncharacterized protein); A0A453HBE8 (Uncharacterized protein); A0A453HEH5 (Uncharacterized protein); A0A453HHK0 (Protein kinase domain-containing protein); A0A453HQ53 (Uncharacterized protein); A0A453JZ19 (BZIP domain-containing protein); A0A453KQ46 (Uncharacterized protein); A0A453LJE2 (Uncharacterized protein); A0A453LVP9 (BZIP domain-containing protein); A0A453MXX3 (Uncharacterized protein); A0A453NH57 (Uncharacterized protein); A0A453NK59 (Uncharacterized protein); A0A453PT70 (Uncharacterized protein); A0A453Q553 (Uncharacterized protein); A0A453RBV8 (BZIP domain-containing protein); A0A453RJL2 (Uncharacterized protein); A0A453S4E5 (Uncharacterized protein); A0A453SRA2 (Uncharacterized protein); A0A453T5L5 (Uncharacterized protein); A0A453T5M0 (Uncharacterized protein); A0A453T8I9 (BZIP domain-containing protein)
Mostly uncharacterized, incl. Respiratory supercomplex factor 2, mitochondrial, and Protein of unknown function DUF3755: A0A452XH09 (HIG1 domain-containing protein); A0A452YAQ7 (SHSP domain-containing protein); A0A452ZYR8 (BZIP domain-containing protein); A0A453BV28 (Uncharacterized protein); A0A453CB12 (Uncharacterized protein); A0A453CUN2 (HIG1 domain-containing protein); A0A453DFW7 (Uncharacterized protein); A0A453DTY3 (Uncharacterized protein); A0A453DY03 (Uncharacterized protein); A0A453H5E5 (Uncharacterized protein); A0A453HBE8 (Uncharacterized protein); A0A453HHK0 (Protein kinase domain-containing protein); A0A453HQ53 (Uncharacterized protein); A0A453JZ19 (BZIP domain-containing protein); A0A453LJE2 (Uncharacterized protein); A0A453LVP9 (BZIP domain-containing protein); A0A453MXX3 (Uncharacterized protein); A0A453NK59 (Uncharacterized protein); A0A453PT70 (Uncharacterized protein); A0A453Q553 (Uncharacterized protein); A0A453RJL2 (Uncharacterized protein); A0A453S4E5 (Uncharacterized protein); A0A453SRA2 (Uncharacterized protein)
Mixed, incl. Respiratory supercomplex factor 2, mitochondrial, and Protein of unknown function DUF3755: A0A452XH09 (HIG1 domain-containing protein); A0A452ZYR8 (BZIP domain-containing protein); A0A453CB12 (Uncharacterized protein); A0A453CUN2 (HIG1 domain-containing protein); A0A453DFW7 (Uncharacterized protein); A0A453DTY3 (Uncharacterized protein); A0A453DY03 (Uncharacterized protein); A0A453H5E5 (Uncharacterized protein); A0A453HBE8 (Uncharacterized protein); A0A453HHK0 (Protein kinase domain-containing protein); A0A453JZ19 (BZIP domain-containing protein); A0A453LJE2 (Uncharacterized protein); A0A453LVP9 (BZIP domain-containing protein); A0A453MXX3 (Uncharacterized protein); A0A453NK59 (Uncharacterized protein); A0A453Q553 (Uncharacterized protein); A0A453S4E5 (Uncharacterized protein)
Mixed, incl. Respiratory supercomplex factor 2, mitochondrial, and G-box binding protein MFMR: A0A452XH09 (HIG1 domain-containing protein); A0A452ZYR8 (BZIP domain-containing protein); A0A453CUN2 (HIG1 domain-containing protein); A0A453DY03 (Uncharacterized protein); A0A453H5E5 (Uncharacterized protein); A0A453HBE8 (Uncharacterized protein); A0A453LVP9 (BZIP domain-containing protein); A0A453NK59 (Uncharacterized protein); A0A453Q553 (Uncharacterized protein); A0A453S4E5 (Uncharacterized protein)
Mixed, incl. G-box binding protein MFMR, and Protein of unknown function DUF3755: A0A452ZYR8 (BZIP domain-containing protein); A0A453LVP9 (BZIP domain-containing protein); A0A453NK59 (Uncharacterized protein); A0A453Q553 (Uncharacterized protein); A0A453S4E5 (Uncharacterized protein)
Respiratory supercomplex factor 2, mitochondrial, and Leucine-rich repeat - CC (cysteine-containing) subfamily: A0A452XH09 (HIG1 domain-containing protein); A0A453CUN2 (HIG1 domain-containing protein); A0A453DY03 (Uncharacterized protein); A0A453H5E5 (Uncharacterized protein); A0A453HBE8 (Uncharacterized protein)
Mixed, incl. Protein of unknown function DUF3755, and Protein of unknown function DUF2045: A0A453CB12 (Uncharacterized protein); A0A453DFW7 (Uncharacterized protein); A0A453DTY3 (Uncharacterized protein); A0A453JZ19 (BZIP domain-containing protein); A0A453LJE2 (Uncharacterized protein)
Mixed, incl. G-patch domain, and Small heat shock protein: A0A452YAQ7 (SHSP domain-containing protein); A0A453BV28 (Uncharacterized protein); A0A453HQ53 (Uncharacterized protein); A0A453PT70 (Uncharacterized protein); A0A453RJL2 (Uncharacterized protein); A0A453SRA2 (Uncharacterized protein)
Mixed, incl. UBA-like domain DUF1421, and Basic leucine zipper 8/43: A0A453E2W4 (DUF1421 domain-containing protein); A0A453F8I0 (Uncharacterized protein); A0A453HEH5 (Uncharacterized protein); A0A453NH57 (Uncharacterized protein); A0A453RBV8 (BZIP domain-containing protein); A0A453T5L5 (Uncharacterized protein); A0A453T5M0 (Uncharacterized protein); A0A453T8I9 (BZIP domain-containing protein)
Mixed, incl. NADH-ubiquinone oxidoreductase chain 4L/K, and NADH dehydrogenase: A0A452YQE4 (Uncharacterized protein); A0A453I0C6 (Uncharacterized protein); A0A453J2M8 (Uncharacterized protein); A0A453JQE8 (Proton_antipo_M domain-containing protein); A0A453RVB4 (Uncharacterized protein)
Nicotianamine synthase, and Epigenetic maintenance of chromatin in transcription-competent conformation: A0A452XGD0 (Uncharacterized protein); A0A452Y5A1 (Uncharacterized protein); A0A453ADJ4 (Uncharacterized protein); A0A453ALP0 (Uncharacterized protein); A0A453I8S6 (Uncharacterized protein); A0A453J1J4 (Uncharacterized protein); A0A453JCV2 (Uncharacterized protein); A0A453N3X4 (BZIP domain-containing protein)
Mixed, incl. Pleckstrin homology domain, and TMEM33/Pom33 family: A0A452Z839 (PH domain-containing protein); A0A453AA90 (Uncharacterized protein); A0A453AWR9 (BZIP domain-containing protein); A0A453B6I2 (Uncharacterized protein); A0A453DY28 (Uncharacterized protein); A0A453EEX8 (BZIP domain-containing protein); A0A453F424 (Uncharacterized protein); A0A453FYF6 (PH domain-containing protein); A0A453FYJ9 (PH domain-containing protein); A0A453KVZ2 (Uncharacterized protein); A0A453NK60 (Uncharacterized protein); A0A453SH06 (Uncharacterized protein)
Mixed, incl. TMEM33/Pom33 family, and RF2-like transcription factor, bZIP domain: A0A453AWR9 (BZIP domain-containing protein); A0A453B6I2 (Uncharacterized protein); A0A453EEX8 (BZIP domain-containing protein); A0A453F424 (Uncharacterized protein); A0A453FYF6 (PH domain-containing protein); A0A453KVZ2 (Uncharacterized protein); A0A453SH06 (Uncharacterized protein)
Sulfation: A0A452XL10 (Sulfotransferase); A0A452Z295 (Sulfotransferase); A0A452ZS36 (Uncharacterized protein); A0A452ZV12 (Sulfotransferase); A0A452ZZ93 (Sulfotransferase); A0A453A7M9 (Sulfotransferase); A0A453A8Q6 (Sulfotransferase); A0A453AEE0 (Sulfotransferase); A0A453AK56 (Sulfotransferase); A0A453AVX6 (Uncharacterized protein); A0A453CGI5 (Sulfotransferase); A0A453DBK7 (Sulfotransferase); A0A453DI41 (Sulfotransferase); A0A453DRT4 (Sulfotransferase); A0A453GCD0 (Sulfotransferase); A0A453GCG6 (Sulfotransferase); A0A453GJU5 (Sulfotransferase); A0A453KWD9 (Uncharacterized protein); A0A453LJK3 (Sulfotransferase); A0A453LKY0 (Sulfotransferase); A0A453MTT6 (Sulfotransferase); A0A453P8D3 (Sulfotransferase); A0A453QFX3 (Sulfotransferase); A0A453QTZ1 (Sulfotransferase); A0A453RA42 (Sulfotransferase); A0A453SQW5 (Sulfotransferase); A0A453SXM3 (Sulfotransferase)
Sulfation: A0A452XL10 (Sulfotransferase); A0A452ZS36 (Uncharacterized protein); A0A452ZV12 (Sulfotransferase); A0A453A7M9 (Sulfotransferase); A0A453A8Q6 (Sulfotransferase); A0A453AK56 (Sulfotransferase); A0A453AVX6 (Uncharacterized protein); A0A453DBK7 (Sulfotransferase); A0A453DI41 (Sulfotransferase); A0A453DRT4 (Sulfotransferase); A0A453GCD0 (Sulfotransferase); A0A453GCG6 (Sulfotransferase); A0A453GJU5 (Sulfotransferase); A0A453KWD9 (Uncharacterized protein); A0A453LJK3 (Sulfotransferase); A0A453LKY0 (Sulfotransferase); A0A453MTT6 (Sulfotransferase); A0A453P8D3 (Sulfotransferase); A0A453QTZ1 (Sulfotransferase); A0A453RA42 (Sulfotransferase); A0A453SQW5 (Sulfotransferase); A0A453SXM3 (Sulfotransferase)
Sulfation: A0A452ZS36 (Uncharacterized protein); A0A452ZV12 (Sulfotransferase); A0A453A7M9 (Sulfotransferase); A0A453A8Q6 (Sulfotransferase); A0A453AK56 (Sulfotransferase); A0A453AVX6 (Uncharacterized protein); A0A453DBK7 (Sulfotransferase); A0A453DI41 (Sulfotransferase); A0A453DRT4 (Sulfotransferase); A0A453GCG6 (Sulfotransferase); A0A453KWD9 (Uncharacterized protein); A0A453LJK3 (Sulfotransferase); A0A453LKY0 (Sulfotransferase); A0A453MTT6 (Sulfotransferase); A0A453P8D3 (Sulfotransferase); A0A453QTZ1 (Sulfotransferase); A0A453SQW5 (Sulfotransferase)
Sulfotransferase domain, and Sulfotransferase family: A0A452ZS36 (Uncharacterized protein); A0A452ZV12 (Sulfotransferase); A0A453AK56 (Sulfotransferase); A0A453AVX6 (Uncharacterized protein); A0A453DI41 (Sulfotransferase); A0A453DRT4 (Sulfotransferase); A0A453GCG6 (Sulfotransferase); A0A453KWD9 (Uncharacterized protein); A0A453LJK3 (Sulfotransferase); A0A453LKY0 (Sulfotransferase); A0A453QTZ1 (Sulfotransferase); A0A453SQW5 (Sulfotransferase)
Sulfotransferase domain, and ATPase, AFG1-like: A0A452ZS36 (Uncharacterized protein); A0A453AVX6 (Uncharacterized protein); A0A453GCG6 (Sulfotransferase); A0A453KWD9 (Uncharacterized protein); A0A453LJK3 (Sulfotransferase); A0A453LKY0 (Sulfotransferase); A0A453QTZ1 (Sulfotransferase)
S-type anion channel, and Epidermal patterning factor proteins: A0A452Z2B5 (Lipase_GDSL domain-containing protein); A0A453A1E8 (Uncharacterized protein); A0A453A1F8 (Uncharacterized protein); A0A453A1G4 (Uncharacterized protein); A0A453A1H6 (Uncharacterized protein); A0A453DQH4 (Uncharacterized protein); A0A453E5M6 (Uncharacterized protein); A0A453MMX5 (Uncharacterized protein); A0A453MWQ0 (Uncharacterized protein); A0A453QZ53 (Uncharacterized protein)
Mixed, incl. NADH-quinone oxidoreductase, chain M/4, and NADH-plastoquinone oxidoreductase, chain 5 subgroup: A0A452XD72 (Proton_antipo_M domain-containing protein); A0A452XED8 (Proton_antipo_M domain-containing protein); A0A453E3F5 (Uncharacterized protein); A0A453N894 (Uncharacterized protein); A0A453TAW7 (Uncharacterized protein)
Mixed, incl. Epidermal patterning factor proteins, and BT1 family: A0A452Z2B5 (Lipase_GDSL domain-containing protein); A0A453E5M6 (Uncharacterized protein); A0A453MMX5 (Uncharacterized protein); A0A453MWQ0 (Uncharacterized protein); A0A453QZ53 (Uncharacterized protein)
Mixed, incl. Sugar transport, and Mitochondrial import receptor subunit TOM6 homologue, plants: A0A452XGH8 (Uncharacterized protein); A0A452XJ91 (Uncharacterized protein); A0A453BYU5 (WAT1-related protein); A0A453CUX6 (Uncharacterized protein); A0A453CXV1 (DYW_deaminase domain-containing protein); A0A453CZ27 (Uncharacterized protein); A0A453EGR1 (Uncharacterized protein); A0A453EQH5 (Uncharacterized protein); A0A453ESU1 (WAT1-related protein); A0A453G7M8 (Bidirectional sugar transporter SWEET); A0A453GL19 (Uncharacterized protein); A0A453GWR0 (Uncharacterized protein); A0A453GXZ7 (Uncharacterized protein); A0A453HCI0 (Uncharacterized protein); A0A453HDF1 (Uncharacterized protein); A0A453I8I1 (Bidirectional sugar transporter SWEET); A0A453IR73 (WAT1-related protein); A0A453JAE2 (Uncharacterized protein); A0A453JMD0 (Bidirectional sugar transporter SWEET); A0A453JYZ2 (Uncharacterized protein); A0A453NI88 (Bidirectional sugar transporter SWEET); A0A453Q0X4 (Bidirectional sugar transporter SWEET); A0A453Q5Q4 (Uncharacterized protein); A0A453Q5R1 (Uncharacterized protein); A0A453QHL4 (Uncharacterized protein); A0A453QT88 (Uncharacterized protein); A0A453S703 (Uncharacterized protein); A0A453T439 (Bidirectional sugar transporter SWEET)
Mixed, incl. Sugar transport, and MFS/sugar transport protein: A0A453BYU5 (WAT1-related protein); A0A453CXV1 (DYW_deaminase domain-containing protein); A0A453ESU1 (WAT1-related protein); A0A453G7M8 (Bidirectional sugar transporter SWEET); A0A453GWR0 (Uncharacterized protein); A0A453GXZ7 (Uncharacterized protein); A0A453I8I1 (Bidirectional sugar transporter SWEET); A0A453IR73 (WAT1-related protein); A0A453JMD0 (Bidirectional sugar transporter SWEET); A0A453NI88 (Bidirectional sugar transporter SWEET); A0A453Q0X4 (Bidirectional sugar transporter SWEET); A0A453Q5R1 (Uncharacterized protein); A0A453QHL4 (Uncharacterized protein); A0A453QT88 (Uncharacterized protein); A0A453T439 (Bidirectional sugar transporter SWEET)
Mixed, incl. Response to fructose, and PQ loop repeat: A0A453GWR0 (Uncharacterized protein); A0A453GXZ7 (Uncharacterized protein); A0A453I8I1 (Bidirectional sugar transporter SWEET); A0A453JMD0 (Bidirectional sugar transporter SWEET); A0A453NI88 (Bidirectional sugar transporter SWEET); A0A453Q5R1 (Uncharacterized protein)
PQ loop repeat , and WAT1-related protein: A0A453BYU5 (WAT1-related protein); A0A453CXV1 (DYW_deaminase domain-containing protein); A0A453IR73 (WAT1-related protein); A0A453Q0X4 (Bidirectional sugar transporter SWEET); A0A453QHL4 (Uncharacterized protein)
Mixed, incl. Mitochondrial import receptor subunit TOM6 homologue, plants, and Cytochrome c oxidase assembly factor 3, mitochondrial, coiled-coil domain: A0A452XGH8 (Uncharacterized protein); A0A452XJ91 (Uncharacterized protein); A0A453CUX6 (Uncharacterized protein); A0A453EGR1 (Uncharacterized protein); A0A453EQH5 (Uncharacterized protein); A0A453GL19 (Uncharacterized protein); A0A453HCI0 (Uncharacterized protein); A0A453HDF1 (Uncharacterized protein); A0A453JYZ2 (Uncharacterized protein); A0A453S703 (Uncharacterized protein)
Mitochondrial import receptor subunit TOM6 homologue, plants, and NFD6/NOXY2-like: A0A452XGH8 (Uncharacterized protein); A0A453GL19 (Uncharacterized protein); A0A453HCI0 (Uncharacterized protein); A0A453HDF1 (Uncharacterized protein); A0A453JYZ2 (Uncharacterized protein)
Mixed, incl. Divergent PAP2 family, and Phagocytic vesicle: A0A452YXV4 (Uncharacterized protein); A0A452ZUJ5 (Fe2OG dioxygenase domain-containing protein); A0A453C9G8 (Uncharacterized protein); A0A453G3X7 (Uncharacterized protein); A0A453JH43 (Uncharacterized protein); A0A453PF17 (Uncharacterized protein); A0A453S0T5 (Uncharacterized protein)
Mixed, incl. NADH-ubiquinone oxidoreductase chain 4L/K, and NADH-ubiquinone/plastoquinone oxidoreductase chain 6: A0A452XDH5 (Proton_antipo_M domain-containing protein); A0A452XER8 (Proton_antipo_M domain-containing protein); A0A453Q3K1 (Proton_antipo_M domain-containing protein); A0A453RUJ7 (Uncharacterized protein); A0A453RUV6 (Uncharacterized protein)
Glycoside hydrolase, family 79: A0A453B6A3 (Uncharacterized protein); A0A453IPR6 (Uncharacterized protein); A0A453JVS9 (Uncharacterized protein); A0A453PXT1 (Uncharacterized protein); A0A453QWS4 (Uncharacterized protein)
Protein of unknown function DUF829, TMEM53, and Transmembrane protein 135: A0A453BH52 (TMEM135_C_rich domain-containing protein); A0A453MBI6 (Uncharacterized protein); A0A453N651 (Uncharacterized protein); A0A453SPR6 (Uncharacterized protein); A0A453TD82 (Uncharacterized protein)
Mixed, incl. Regulation of systemic acquired resistance, and Vacuolar import/degradation Vid27: A0A452YRI9 (Uncharacterized protein); A0A452YYK1 (Uncharacterized protein); A0A452YYK8 (Uncharacterized protein); A0A452ZX89 (Uncharacterized protein); A0A453CKY5 (Fe2OG dioxygenase domain-containing protein); A0A453D827 (Uncharacterized protein); A0A453DA01 (Uncharacterized protein); A0A453DTE8 (Uncharacterized protein); A0A453DTI1 (Uncharacterized protein); A0A453FGW9 (Uncharacterized protein); A0A453FVA0 (Uncharacterized protein); A0A453FVH2 (Uncharacterized protein); A0A453FVJ1 (Uncharacterized protein); A0A453FVL1 (Uncharacterized protein); A0A453GED0 (Uncharacterized protein); A0A453GEI3 (Uncharacterized protein); A0A453H281 (Uncharacterized protein); A0A453IBQ0 (TPT domain-containing protein); A0A453JGL8 (Uncharacterized protein); A0A453KA92 (DUF3700 domain-containing protein); A0A453KLT2 (Uncharacterized protein); A0A453KM93 (Uncharacterized protein); A0A453NIR6 (VID27 domain-containing protein); A0A453PJ29 (Uncharacterized protein); A0A453PTP9 (VID27 domain-containing protein); A0A453PXU8 (Peroxidase); A0A453QGU6 (Uncharacterized protein); A0A453R4H1 (Phytocyanin domain-containing protein)
Mixed, incl. NPR1 interacting, and Phenol-containing compound catabolic process: A0A452YRI9 (Uncharacterized protein); A0A452YYK1 (Uncharacterized protein); A0A452YYK8 (Uncharacterized protein); A0A453CKY5 (Fe2OG dioxygenase domain-containing protein); A0A453DA01 (Uncharacterized protein); A0A453DTE8 (Uncharacterized protein); A0A453DTI1 (Uncharacterized protein); A0A453FGW9 (Uncharacterized protein); A0A453FVA0 (Uncharacterized protein); A0A453FVH2 (Uncharacterized protein); A0A453FVJ1 (Uncharacterized protein); A0A453FVL1 (Uncharacterized protein); A0A453KA92 (DUF3700 domain-containing protein)
